Actinobacillus pleuropneumoniae 17-059-3

Carbohydrate-active enzymes of this genome, by CAZy family (locus or protein name [GenBank protein]).
Taxonomy ID: 715
Lineage: cellular organisms; Bacteria; Pseudomonadati; Pseudomonadota; Gammaproteobacteria; Pasteurellales; Pasteurellaceae; Actinobacillus
Glycoside Hydrolases (GH) in 14 proteins; GlycosylTransferases (GT) in 39 proteins; Carbohydrate Esterases (CE) in 3 proteins; Carbohydrate-Binding Modules (CBM) in 7 proteins

GH2 (1): ACQP4R_04885 [XTM31397.1]
GH3 (1): ACQP4R_05695 (NagZ) [XTM29585.1]
GH20 (1): ACQP4R_05595 [XTM29567.1]
GH23 (4): ACQP4R_03280 [XTM31102.1]; ACQP4R_07010 (MltF) [XTM29823.1]; ACQP4R_08240 (MltC) [XTM30043.1]; ACQP4R_05105 [XTM29474.1]
GH32 (1): ACQP4R_10690 [XTM30475.1]
GH77 (1): ACQP4R_06310 (MalQ) [XTM29699.1]
GH102 (1): ACQP4R_03990 (MltA) [XTM31232.1]
GH103 (1): ACQP4R_03085 [XTM31067.1]
GT2 (10): ACQP4R_07585 [XTM29926.1]; ACQP4R_00265 [XTM30538.1]; ACQP4R_07855 [XTM29973.1]; ACQP4R_05265 [XTM29504.1]; ACQP4R_02210 [XTM30907.1]; ACQP4R_07575 [XTM29924.1]; ACQP4R_05270 [XTM29505.1]; ACQP4R_07565 [XTM29922.1]; ACQP4R_10150 (PgaC) [XTM30376.1]; ACQP4R_09080 [XTM30199.1]
GT4 (1): ACQP4R_08810 [XTM30148.1]
GT5 (1): ACQP4R_01855 (GlgA) [XTM30838.1]
GT9 (5): ACQP4R_04810 [XTM31383.1]; ACQP4R_07280 (WaaF) [XTM29867.1]; ACQP4R_00970 [XTM30672.1]; ACQP4R_02220 [XTM30909.1]; ACQP4R_07275 (RfaC) [XTM29866.1]
GT19 (1): ACQP4R_00035 (LpxB) [XTM30493.1]
GT25 (2): ACQP4R_04815 [XTM31384.1]; ACQP4R_05280 [XTM29507.1]
GT26 (1): ACQP4R_09265 (WecG) [XTM30230.1]
GT28 (1): ACQP4R_00090 (MurG) [XTM30504.1]
GT30 (1): ACQP4R_05795 (WaaA) [XTM29604.1]
GT32 (1): ACQP4R_09845 [XTM30321.1]
GT35 (2): ACQP4R_01860 [XTM30839.1]; ACQP4R_06270 (GlgP) [XTM29691.1]
GT41 (1): ACQP4R_08805 [XTM30147.1]
GT51 (3): ACQP4R_07765 (MrcB) [XTM29959.1]; ACQP4R_02510 (MtgA) [XTM31423.1]; ACQP4R_01015 [XTM30681.1]
GT56 (1): ACQP4R_09255 [XTM30228.1]
GT107+GT107 (1): ACQP4R_08485 [XTM30089.1]
GT111 (1): ACQP4R_07560 [XTM29921.1]
GT119 (2): ACQP4R_00085 (FtsW) [XTM30503.1]; ACQP4R_08990 (RodA) [XTM30181.1]
GT120 (1): ACQP4R_09260 (WzyE) [XTM30229.1]
GT121 (1): ACQP4R_05790 [XTM29603.1]
GT129 (1): ACQP4R_05275 [XTM29506.1]
GTnc (1): ACQP4R_04820 [XTM31385.1]
CE4+GH153 (1): ACQP4R_10145 (PgaB) [XTM30375.1]
CE9 (1): ACQP4R_08110 (NagA) [XTM30024.1]
CE11 (1): ACQP4R_00120 (LpxC) [XTM30510.1]
CBM13 (1): ACQP4R_10270 [XTM30399.1]
CBM48+GH13 (2): ACQP4R_01845 (GlgX) [XTM30836.1]; ACQP4R_01840 (GlgB) [XTM30835.1]
CBM50 (4): ACQP4R_10180 [XTM30382.1]; ACQP4R_09530 (LysM) [XTM30268.1]; ACQP4R_05815 [XTM29608.1]; ACQP4R_10190 (NlpD) [XTM30384.1]